Cysteine Metabolism in Cohnella thermotolerans DSM 17683
Subsystem of EMBL GEMs Cohnella thermotolerans DSM 17683, a genome-scale metabolic model of Cohnella thermotolerans DSM 17683. It holds 14 reactions and 17 genes.
The model file names no subsystems; reactions are grouped by the subsystem or pathway that their identifiers have in BiGG, VMH, KEGG or MetaCyc, so a group may be only a fragment of its pathway.

reaction | equation | compartment | EC | gene rule | PMID
AMPTASECG: Alanyl aminopeptidase (cys-gly) | Cys-Gly + H2O -> L-Cysteine + Glycine | cytosol | 3.4.13.18 | WP_027093735.1 or WP_035156486.1 | -
AHSERL4: Cysteine synthase  Thiosulfate | O-Acetyl-L-serine + Reduced thioredoxin + Thiosulfate <-> Acetate + L-Cysteine + H+ + Sulfite + Oxidized thioredoxin | cytosol | 2.5.1.47, 2.5.1.49, 4.2.99.8 | WP_027092166.1 | -
CYSDS: Cysteine Desulfhydrase | L-Cysteine + H2O -> Hydrogen sulfide + Ammonium + Pyruvate | cytosol | 4.4.1.8 | WP_027091619.1 | -
CYSS: Cysteine synthase | O-Acetyl-L-serine + Hydrogen sulfide -> Acetate + L-Cysteine + H+ | cytosol | 2.5.1.65 | WP_027091637.1 or WP_027092166.1 or WP_027092357.1 or WP_027093055.1 or WP_035155059.1 | -
CYSDSF: Cysteine desulfurase | L-Cysteine -> L-Alanine + Sulfur | cytosol | - | WP_035156486.1 | -
CYSTA: Cysteine transaminase | 2-Oxoglutarate + L-Cysteine <-> L-Glutamate + Mercaptopyruvate | cytosol | 2.6.1.3 | WP_027091627.1 | -
CYSS_2: Cysteine synthase | O-Acetyl-L-serine + Hydrogen sulfide -> Acetate + L-Cysteine | cytosol | 2.5.1.47, 2.5.1.65 | WP_027092166.1 | -
SULR: Sulfite reductase  NADPH2 | 5 H+ + 3 NADPH + Sulfite -> 3 H2O + Hydrogen sulfide + 3 NADP+ | cytosol | 1.8.1.2 | WP_035156575.1 | -
SADT2: Sulfate adenyltransferase | ATP + GTP + H2O + Sulfate -> Adenosine 5'-phosphosulfate + GDP + Phosphate + Diphosphate | cytosol | 2.7.7.4 | WP_027092003.1 | -
ADSK: Adenylyl-sulfate kinase | Adenosine 5'-phosphosulfate + ATP -> ADP + H+ + 3'-Phosphoadenylyl sulfate | cytosol | 2.7.1.25 | WP_027093839.1 or WP_051318214.1 | -
PAPSR: Phosphoadenylyl-sulfate reductase (thioredoxin) | 3'-Phosphoadenylyl sulfate + Reduced thioredoxin -> 2 H+ + Adenosine 3',5'-bisphosphate + Sulfite + Oxidized thioredoxin | cytosol | 1.8.4.8 | WP_027091969.1 or WP_027094552.1 | -
BPNT: 3',5'-bisphosphate nucleotidase | H2O + Adenosine 3',5'-bisphosphate -> AMP + Phosphate | cytosol | 3.1.3.7 | - | -
SERAT: Serine O-acetyltransferase | Acetyl-CoA + L-Serine <-> O-Acetyl-L-serine + CoA | cytosol | 2.3.1.30 | WP_027092022.1 | -
SLCYSS: O-acetyl-L-serine sulfhydrylase | O-Acetyl-L-serine + Thiosulfate -> Acetate + S-Sulfo-L-cysteine | cytosol | 2.5.1.47 | WP_027090871.1 or WP_027091619.1 or WP_027092166.1 or WP_035155059.1 | -

Genes: WP_027093839.1, WP_051318214.1, WP_027092166.1, WP_027093735.1, WP_035156486.1, WP_027091619.1, WP_027091637.1, WP_027092357.1, WP_027093055.1, WP_035155059.1, WP_027091627.1, WP_027091969.1, WP_027094552.1, WP_027092003.1, WP_027092022.1, WP_027090871.1, WP_035156575.1